Tetrahydrofolylpolyglutamate biosynthesis in Monilinia fructigena

Class: Cofactor biosynthesis. Proteins placed by automatic annotation (unreviewed entries).

Member: tetrahydrofolate synthase (EC 6.3.2.17). Genes: DID88_006821 (A0A395IJ18), DID88_005006 (A0A395IQ70), DID88_005005 (A0A395IVR8)
  (6S)-5,6,7,8-tetrahydrofolyl-(gamma-L-Glu)(n) + L-glutamate + ATP = (6S)-5,6,7,8-tetrahydrofolyl-(gamma-L-Glu)(n+1) + ADP + phosphate + H(+) [RHEA:10580]
Member: dihydrofolate synthase (EC 6.3.2.12). Genes: DID88_001881 (A0A395IVS8)
  7,8-dihydropteroate + L-glutamate + ATP = 7,8-dihydrofolate + ADP + phosphate + H(+) [RHEA:23584]
